Organism: Endobacterium cereale. Proteins placed by automatic annotation (unreviewed entries).

Sub-pathway: pyridoxine 5'-phosphate from D-erythrose 4-phosphate
Step 4 of 5: 4-hydroxythreonine-4-phosphate dehydrogenase (EC 1.1.1.262). Genes: pdxA (GAO09_20305, A0A6A8AEP0)
  4-(phosphooxy)-L-threonine + NAD(+) = 3-amino-2-oxopropyl phosphate + CO2 + NADH [RHEA:32275]
Step 5 of 5: pyridoxine 5'-phosphate synthase (EC 2.6.99.2). Genes: pdxJ (GAO09_14540, A0A6A8A982)
  3-amino-2-oxopropyl phosphate + 1-deoxy-D-xylulose 5-phosphate = pyridoxine 5'-phosphate + phosphate + 2 H2O + H(+) [RHEA:15265]

Pathway: pyridoxine 5'-phosphate biosynthesis (cofactor biosynthesis) in Endobacterium cereale.
